AGORA2 Lachnospiraceae nov ERR2221369: Respiration
Organism: Lachnospiraceae nov ERR2221369
6 reactions and 14 genes.
Reactions are grouped by the subsystem they have in other AGORA2 strains.

1. ATP synthase (four protons for one ATP), EC 3.6.3.14
   ADP [cytoplasm] + 4 H+ [extracellular] + phosphate [cytoplasm] → ATP [cytoplasm] + H2O [cytoplasm] + 3 H+ [cytoplasm]
   Genes: ERR2221369.contigs.RAST.CDS.1921 and unknown gene and ERR2221369.contigs.RAST.CDS.1919 and ERR2221369.contigs.RAST.CDS.1918 and unknown genes and (ERR2221369.contigs.RAST.CDS.1922 or ERR2221369.contigs.RAST.CDS.511) and unknown gene and ERR2221369.contigs.RAST.CDS.1920

2. cytochrome oxidase bd (ubiquinol-8: 2 protons), EC 1.10.3.14
   2 H+ [cytoplasm] + 0.5 O2 [cytoplasm] + Ubiquinol-8 [cytoplasm] → H2O [cytoplasm] + 2 H+ [extracellular] + Ubiquinone-8 [cytoplasm]
   Genes: unknown genes and ERR2221369.contigs.RAST.CDS.1660 and (ERR2221369.contigs.RAST.CDS.482 or ERR2221369.contigs.RAST.CDS.1661)

3. hydrogenase (ubiquinone-8: 2 protons), EC 1.12.99.6
   Hydrogen [cytoplasm] + 2 H+ [cytoplasm] + Ubiquinone-8 [cytoplasm] → 2 H+ [extracellular] + Ubiquinol-8 [cytoplasm]
   Genes: unknown genes and ERR2221369.contigs.RAST.CDS.3020 and unknown gene

4. NADH dehydrogenase (ubiquinone-8 & 3.5 protons), EC 1.6.5.3
   4.5 H+ [cytoplasm] + NADH [cytoplasm] + Ubiquinone-8 [cytoplasm] → 3.5 H+ [extracellular] + NAD+ [cytoplasm] + Ubiquinol-8 [cytoplasm]
   Genes: unknown genes and (ERR2221369.contigs.RAST.CDS.3021 or ERR2221369.contigs.RAST.CDS.3022)

5. nitrite Reductase (NADH), EC 1.7.1.15
   5 H+ + 3 NADH + Nitrite → 2 H2O + 3 NAD+ + Ammonium  (cytoplasm)
   Genes: ERR2221369.contigs.RAST.CDS.836 or ERR2221369.contigs.RAST.CDS.835

6. Nitrite reductase (NADP), EC 1.7.1.4
   5 H+ + 3 NADPH + Nitrite → 2 H2O + 3 NADP+ + Ammonium  (cytoplasm)
   Genes: ERR2221369.contigs.RAST.CDS.836 or ERR2221369.contigs.RAST.CDS.835

Genes: ERR2221369.contigs.RAST.CDS.1921, ERR2221369.contigs.RAST.CDS.1919, ERR2221369.contigs.RAST.CDS.1918, ERR2221369.contigs.RAST.CDS.1922, ERR2221369.contigs.RAST.CDS.511, ERR2221369.contigs.RAST.CDS.1920, ERR2221369.contigs.RAST.CDS.1660, ERR2221369.contigs.RAST.CDS.482, ERR2221369.contigs.RAST.CDS.1661, ERR2221369.contigs.RAST.CDS.3020, ERR2221369.contigs.RAST.CDS.3021, ERR2221369.contigs.RAST.CDS.3022, ERR2221369.contigs.RAST.CDS.836, ERR2221369.contigs.RAST.CDS.835